Organism: Anseongella ginsenosidimutans. Proteins placed by automatic annotation (unreviewed entries).

Member: aldose 1-epimerase (EC 5.1.3.3). Genes: EDD80_102363 (A0A4R3KUR1), EDD80_10729 (A0A4V6NZ26)
  alpha-D-glucose = beta-D-glucose [RHEA:10264]

Pathway: hexose metabolism (carbohydrate metabolism) in Anseongella ginsenosidimutans.
